A KEGG organism pathway
Organism: Culex quinquefasciatus (southern house mosquito) (Eukaryotes > Animals > Insects > Diptera)
The steps and any description are KEGG's general ones. This genome's genes are matched to them by orthology.

[Genes]
  CpipJ_CPIJ000511: sepiapterin reductase [K00072; EC 1.1.1.153]
  CpipJ_CPIJ019137: dihydropteridine reductase [K00357; EC 1.5.1.34]
  CpipJ_CPIJ014156: conserved hypothetical protein [K00501; EC 1.14.16.2]
  CpipJ_CPIJ005543: phosphatidylinositol 3-kinase 1 [K00922; EC 2.7.1.153]
  CpipJ_CPIJ002715: lipase 3 [K01052; EC 3.1.1.13]
  CpipJ_CPIJ002716: lipase 1 [K01052; EC 3.1.1.13]
  CpipJ_CPIJ002718: lipase 3 [K01052; EC 3.1.1.13]
  CpipJ_CPIJ002719: lipase 1 [K01052; EC 3.1.1.13]
  CpipJ_CPIJ002720: lysosomal acid lipase [K01052; EC 3.1.1.13]
  CpipJ_CPIJ002721: lysosomal acid lipase [K01052; EC 3.1.1.13]
  CpipJ_CPIJ002723: lysosomal acid lipase [K01052; EC 3.1.1.13]
  CpipJ_CPIJ002724: lysosomal acid lipase [K01052; EC 3.1.1.13]
  CpipJ_CPIJ002726: lipase 3 [K01052; EC 3.1.1.13]
  CpipJ_CPIJ005348: lipase 3 [K01052; EC 3.1.1.13]
  CpipJ_CPIJ005481: lipase 1 [K01052; EC 3.1.1.13]
  CpipJ_CPIJ014857: GTP cyclohydrolase i [K01495; EC 3.5.4.16]
  CpipJ_CPIJ013307: aromatic-L-amino-acid decarboxylase [K01593; EC 4.1.1.28, 4.1.1.105]
  CpipJ_CPIJ000863: 6-pyruvoyl tetrahydrobiopterin synthase [K01737; EC 4.2.3.12, 4.1.2.50]
  CpipJ_CPIJ011236: phosphatidylinositol 3-kinase regulatory subunit [K02649]
  CpipJ_CPIJ018151: phosphatidylinositol 3-kinase regulatory subunit [K02649]
  CpipJ_CPIJ006114: mck1 [K03083; EC 2.7.11.26]
  CpipJ_CPIJ006534: conserved hypothetical protein [K03283]
  CpipJ_CPIJ008915: heat shock 70 kDa protein cognate 4 [K03283]
  CpipJ_CPIJ011081: heat shock protein 70 B2 [K03283]
  CpipJ_CPIJ011082: heat shock protein 70 B2 [K03283]
  CpipJ_CPIJ011083: heat shock protein 70 B2 [K03283]
  CpipJ_CPIJ014283: heat shock protein 70 B2 [K03283]
  CpipJ_CPIJ014564: heat shock protein 70 B2 [K03283]
  CpipJ_CPIJ011244: heat shock protein 83 [K04079]
  CpipJ_CPIJ011246: heat shock protein 83 [K04079]
  CpipJ_CPIJ015075: heat shock protein 83 [K04079]
  CpipJ_CPIJ015294: dopamine receptor, invertebrate [K04145]
  CpipJ_CPIJ007277: conserved hypothetical protein [K04224]
  CpipJ_CPIJ014103: receptor for tachykinin-like peptides [K04224]
  CpipJ_CPIJ007712: leucine-rich transmembrane protein [K04249]
  CpipJ_CPIJ016678: corazonin receptor [K04280]
  CpipJ_CPIJ016679: conserved hypothetical protein [K04280]
  CpipJ_CPIJ015801: mitogen activated protein kinase kinase 2 [K04368; EC 2.7.12.2]
  CpipJ_CPIJ005303: shaggy-like protein kinase [K04371; EC 2.7.11.24]
  CpipJ_CPIJ010022: activating transcription factor [K04374]
  CpipJ_CPIJ000084: jun [K04448]
  CpipJ_CPIJ007754: rac serine/threonine kinase [K04456; EC 2.7.11.1]
  CpipJ_CPIJ005540: conserved hypothetical protein [K04498; EC 2.3.1.48]
  CpipJ_CPIJ002562: smad4 [K04501]
  CpipJ_CPIJ002563: smad4 [K04501]
  CpipJ_CPIJ000066: GTP-binding protein (o) alpha subunit, gnao [K04534]
  CpipJ_CPIJ007402: guanine nucleotide-binding protein subunit beta 1 [K04536]
  CpipJ_CPIJ007403: guanine nucleotide-binding protein subunit beta 1 [K04536]
  CpipJ_CPIJ007404: guanine nucleotide-binding protein subunit beta 1 [K04536]
  CpipJ_CPIJ016402: guanine nucleotide-binding protein subunit beta 1 [K04536]
  CpipJ_CPIJ016403: guanine nucleotide-binding protein subunit beta 1 [K04536]
  CpipJ_CPIJ016404: conserved hypothetical protein [K04536]
  CpipJ_CPIJ002520: guanine nucleotide-binding protein subunit beta 5 [K04539]
  CpipJ_CPIJ000394: G-protein, gamma-subunit [K04547]
  CpipJ_CPIJ008821: diuretic hormone receptor [K04578]
  CpipJ_CPIJ008822: conserved hypothetical protein [K04578]
  CpipJ_CPIJ016397: guanine nucleotide-binding protein G(I) subunit alpha 65A [K04630]
  CpipJ_CPIJ018922: GTP-binding protein (I) alpha subunit [K04630]
  CpipJ_CPIJ006458: guanine nucleotide-binding protein G(s) subunit alpha [K04632]
  CpipJ_CPIJ010818: GTP-binding protein alpha subunit, gna [K04634]
  CpipJ_CPIJ002505: conserved hypothetical protein [K04650]
  CpipJ_CPIJ002507: nuclear receptor co-repressor 1 [K04650]
  CpipJ_CPIJ014117: activin receptor type-1 [K04675; EC 2.7.11.30]
  CpipJ_CPIJ005769: calcium-activated potassium channel alpha chain [K04936]
  CpipJ_CPIJ001522: transient receptor potential channel [K04967]
  CpipJ_CPIJ018599: transient receptor potential channel [K04967]
  CpipJ_CPIJ006773: conserved hypothetical protein [K05175]
  CpipJ_CPIJ009820: conserved hypothetical protein [K05175]
  CpipJ_CPIJ008419: GABA receptor [K05181]
  CpipJ_CPIJ014518: gamma-aminobutyric-acid receptor a beta subunit 1, 2, 3 [K05181]
  CpipJ_CPIJ017065: NMDA-type glutamate receptor subunit 1 [K05208]
  CpipJ_CPIJ013901: glutamate receptor [K05210]
  CpipJ_CPIJ000778: phospholipase c [K05858; EC 3.1.4.11]
  CpipJ_CPIJ008403: phospholipase c beta [K05858; EC 3.1.4.11]
  CpipJ_CPIJ003805: cyclic-AMP response element binding protein [K05870]
  CpipJ_CPIJ006836: histone deacetylase Rpd3 [K06067; EC 3.5.1.98]
  CpipJ_CPIJ019172: histone deacetylase [K06067; EC 3.5.1.98]
  CpipJ_CPIJ008607: sterol regulatory element-binding protein 1 [K07197]
  CpipJ_CPIJ018167: sterol regulatory element-binding protein 1 [K07197]
  CpipJ_CPIJ004787: FKBP12-rapamycin complex-associated protein [K07203; EC 2.7.11.1]
  CpipJ_CPIJ000407: tubulin beta-4 chain [K07375]
  CpipJ_CPIJ003259: tubulin beta-2C chain [K07375]
  CpipJ_CPIJ003260: tubulin beta chain [K07375]
  CpipJ_CPIJ003263: tubulin beta chain [K07375]
  CpipJ_CPIJ003635: tubulin beta-1 chain [K07375]
  CpipJ_CPIJ012634: tubulin beta-3 chain [K07375]
  CpipJ_CPIJ017287: adenylate cyclase type [K08041; EC 4.6.1.1]
  CpipJ_CPIJ019946: adenylate cyclase type 5 [K08041; EC 4.6.1.1]
  CpipJ_CPIJ004739: adenylate cyclase [K08042; EC 4.6.1.1]
  CpipJ_CPIJ007058: conserved hypothetical protein [K08043; EC 4.6.1.1]
  CpipJ_CPIJ015189: adenylate cyclase [K08048; EC 4.6.1.1]
  CpipJ_CPIJ017308: adenylate cyclase type 9 [K08049; EC 4.6.1.1]
  CpipJ_CPIJ010921: monocarboxylate transporter [K08187]
  CpipJ_CPIJ004609: nuclear hormone receptor [K08558]
  CpipJ_CPIJ004610: conserved hypothetical protein [K08558]
  CpipJ_CPIJ003369: conserved hypothetical protein [K09048]
  CpipJ_CPIJ011709: conserved hypothetical protein [K09048]
  CpipJ_CPIJ008348: GATA transcription factor GATAd [K09183]
  CpipJ_CPIJ010041: conserved hypothetical protein [K09203]
  CpipJ_CPIJ013309: lim homeobox protein [K09374]
  CpipJ_CPIJ009525: conserved hypothetical protein [K09405]
  CpipJ_CPIJ010485: forkhead protein/ forkhead protein domain [K09405]
  CpipJ_CPIJ008538: cyclin d [K10151]
  CpipJ_CPIJ010553: cyclin d [K10151]
  CpipJ_CPIJ014520: conserved hypothetical protein [K10151]
  CpipJ_CPIJ016469: signal transducer and activator of transcription [K11224]
  CpipJ_CPIJ016470: STAT [K11224]
  CpipJ_CPIJ016471: signal transducer and activator of transcription [K11224]
  CpipJ_CPIJ001771: 3-oxoacyl-[acyl-carrier-protein] reductase [K13370; EC 1.1.1.62, 1.1.1.239]
  CpipJ_CPIJ003117: dual oxidase 1 [K13411; EC 1.6.3.1, 1.11.1.-]
  CpipJ_CPIJ017753: activin receptor type II [K13596; EC 2.7.11.30]
  CpipJ_CPIJ003329: insulin-like peptide 6 [K13769]
  CpipJ_CPIJ003102: croquemort [K13885]
  CpipJ_CPIJ003103: croquemort [K13885]
  CpipJ_CPIJ011454: croquemort [K13885]
  CpipJ_CPIJ012252: croquemort [K13885]
  CpipJ_CPIJ014330: sensory neuron membrane protein-1 [K13885]
  CpipJ_CPIJ014331: sensory neuron membrane protein-1 [K13885]
  CpipJ_CPIJ014332: scavenger receptor class B member 1 [K13885]
  CpipJ_CPIJ016100: epithelial membrane protein [K13885]
  CpipJ_CPIJ017039: cd36 antigen [K13885]
  CpipJ_CPIJ017565: cd36 antigen [K13885]
  CpipJ_CPIJ007960: peroxisome proliferator-activated receptor binding protein [K15144]
  CpipJ_CPIJ005679: CRSP complex subunit 2 [K15156]
  CpipJ_CPIJ018438: mediator complex subunit rgr-1 [K15156]
  CpipJ_CPIJ010495: carboxypeptidase N subunit 2 [K17256]
  CpipJ_CPIJ016033: GATA-binding factor-C [K17894]
  CpipJ_CPIJ004833: smad [K23605]

The pathway described above: map04900 - Culex quinquefasciatus (southern house mosquito)
KEGG pathway cqu04900
